FAD biosynthesis in Zobellella taiwanensis

Class: Cofactor biosynthesis. Proteins placed by automatic annotation (unreviewed entries).

Sub-pathway: FAD from FMN
Step 1 of 1: FAD synthase (EC 2.7.7.2); riboflavin kinase (EC 2.7.1.26). Genes: C7I36_12700 (A0A2P7QMV7)
  FMN + ATP + H(+) = FAD + diphosphate [RHEA:17237]
  riboflavin + ATP = FMN + ADP + H(+) [RHEA:14357]
